Coenzyme metabolism > chlorophyll metabolism > chlorophyll biosynthesis > Mg-protoporphyrin IX monomethylester cyclase complex > scaffolding component LCAA
Trifolium pratense, MapMan bin assignment (PLAZA 5.0)

Identifier: 7.13.1.3.2
Parent bin: Coenzyme metabolism > chlorophyll metabolism > chlorophyll biosynthesis > Mg-protoporphyrin IX monomethylester cyclase complex

Genes assigned to this bin (1):
- TPR.G13816
